1,6-anhydro-N-acetylmuramate degradation in Francisella uliginis

Class: Amino-sugar metabolism. Proteins placed by automatic annotation (unreviewed entries).

Member: anhydro-N-acetylmuramic acid kinase (EC 2.7.1.170). Genes: anmK (F7310_07275, A0A1L4BTJ2)
  1,6-anhydro-N-acetyl-beta-muramate + ATP + H2O = N-acetyl-D-muramate 6-phosphate + ADP + H(+) [RHEA:24952]
Member: N-acetylmuramic acid 6-phosphate etherase (EC 4.2.1.126). Genes: murQ (F7310_08485, A0A1L4BU81)
  N-acetyl-D-muramate 6-phosphate + H2O = N-acetyl-D-glucosamine 6-phosphate + (R)-lactate [RHEA:26410]
